Organism: Odobenus rosmarus divergens. Proteins placed by automatic annotation (unreviewed entries).

Member: 1-acylglycerophosphocholine O-acyltransferase (EC 2.3.1.23); 1-acylglycerol-3-phosphate O-acyltransferase (EC 2.3.1.51); 1-alkylglycerophosphocholine O-acetyltransferase (EC 2.3.1.67); plasmalogen synthase (EC 2.3.1.25). Genes: LPCAT2 (A0A2U3VLM9)
  a 1-acyl-sn-glycero-3-phosphocholine + an acyl-CoA = a 1,2-diacyl-sn-glycero-3-phosphocholine + CoA [RHEA:12937]
  1-hexadecanoyl-sn-glycero-3-phosphocholine + (9Z)-octadecenoyl-CoA = 1-hexadecanoyl-2-(9Z-octadecenoyl)-sn-glycero-3-phosphocholine + CoA [RHEA:35991]
  a 1-acyl-sn-glycero-3-phosphate + an acyl-CoA = a 1,2-diacyl-sn-glycero-3-phosphate + CoA [RHEA:19709]
  a 1-O-alkyl-sn-glycero-3-phosphocholine + acetyl-CoA = a 1-O-alkyl-2-acetyl-sn-glycero-3-phosphocholine + CoA [RHEA:18461]
  1-O-hexadecyl-sn-glycero-3-phosphocholine + acetyl-CoA = 1-O-hexadecyl-2-acetyl-sn-glycero-3-phosphocholine + CoA [RHEA:37719]
  1-hexadecanoyl-sn-glycero-3-phosphocholine + acetyl-CoA = 1-hexadecanoyl-2-acetyl-sn-glycero-3-phosphocholine + CoA [RHEA:37703]
  a 1-O-(1Z-alkenyl)-sn-glycero-3-phosphocholine + an acyl-CoA = a 1-O-(1Z-alkenyl)-2-acyl-sn-glycero-3-phosphocholine + CoA [RHEA:10344]
  1-hexadecanoyl-sn-glycero-3-phosphate + (9Z)-octadecenoyl-CoA = 1-hexadecanoyl-2-(9Z-octadecenoyl)-sn-glycero-3-phosphate + CoA [RHEA:33187]
  1-(9Z-octadecenoyl)-sn-glycero-3-phosphate + (9Z)-octadecenoyl-CoA = 1,2-di-(9Z-octadecenoyl)-sn-glycero-3-phosphate + CoA [RHEA:37131]
  1-octadecanoyl-sn-glycero-3-phosphate + (9Z)-octadecenoyl-CoA = 1-octadecanoyl-2-(9Z-octadecenoyl)-sn-glycero-3-phosphate + CoA [RHEA:37163]
  1-(9Z-octadecenoyl)-sn-glycero-3-phosphate + tetradecanoyl-CoA = 1-(9Z)-octadecenoyl-2-tetradecanoyl-sn-glycero-3-phosphate + CoA [RHEA:37171]
  1-octadecanoyl-sn-glycero-3-phosphocholine + acetyl-CoA = 1-octadecanoyl-2-acetyl-sn-glycero-3-phosphocholine + CoA [RHEA:37707]
  1-(9Z-octadecenoyl)-sn-glycero-3-phosphate + (9Z,12Z)-octadecadienoyl-CoA = 1-(9Z)-octadecenoyl-2-(9Z,12Z)-octadecadienoyl-sn-glycero-3-phosphate + CoA [RHEA:37159]
  pentadecanoyl-CoA + 1-(9Z-octadecenoyl)-sn-glycero-3-phosphate = 1-(9Z)-octadecenoyl-2-pentadecanoyl-sn-glycero-3-phosphate + CoA [RHEA:37175]
  1-(9Z-octadecenoyl)-sn-glycero-3-phosphate + hexadecanoyl-CoA = 1-(9Z)-octadecenoyl-2-hexadecanoyl-sn-glycero-3-phosphate + CoA [RHEA:37143]
  heptadecanoyl-CoA + 1-(9Z-octadecenoyl)-sn-glycero-3-phosphate = 1-(9Z)-octadecenoyl-2-heptadecanoyl-sn-glycero-3-phosphate + CoA [RHEA:37155]
  1-O-octadecyl-sn-glycero-3-phosphocholine + (5Z,8Z,11Z,14Z)-eicosatetraenoyl-CoA = 1-O-octadecyl-2-(5Z,8Z,11Z,14Z)-eicosatetraenoyl-sn-glycero-3-phosphocholine + CoA [RHEA:37747]
  a 1-O-(1Z-alkenyl)-sn-glycero-3-phosphocholine + acetyl-CoA = 1-O-(1Z)-alkenyl-2-acetyl-sn-glycero-3-phosphocholine + CoA [RHEA:37711]
  nonadecanoyl-CoA + 1-(9Z-octadecenoyl)-sn-glycero-3-phosphate = 1-(9Z)-octadecenoyl-2-nonadecanoyl-sn-glycero-3-phosphate + CoA [RHEA:37595]
  1-O-octadecyl-sn-glycero-3-phosphocholine + acetyl-CoA = 1-O-octadecyl-2-acetyl-sn-glycero-3-phosphocholine + CoA [RHEA:37699]
  1-heptadecanoyl-sn-glycero-3-phosphate + (9Z)-octadecenoyl-CoA = 1-heptadecanoyl-2-(9Z)-octadecenoyl-sn-glycero-3-phosphate + CoA [RHEA:37151]
Member: phosphatidate phosphatase (EC 3.1.3.4); diacylglycerol diphosphate phosphatase (EC 3.6.1.75). Genes: PPAPDC1A (A0A2U3W7A6)
  a 1,2-diacyl-sn-glycero-3-phosphate + H2O = a 1,2-diacyl-sn-glycerol + phosphate [RHEA:27429]
  a 1,2-diacyl-sn-glycerol 3-diphosphate + H2O = a 1,2-diacyl-sn-glycero-3-phosphate + phosphate + H(+) [RHEA:27449]
  1-(9Z-octadecenoyl)-sn-glycero-3-phosphate + H2O = 1-(9Z-octadecenoyl)-sn-glycerol + phosphate [RHEA:39835]
  1,2-dioctanoyl-sn-glycero-3-phosphate + H2O = 1,2-dioctanoyl-sn-glycerol + phosphate [RHEA:42860]
  1,2-dioctanoyl-sn-glycero-3-diphosphate + H2O = 1,2-dioctanoyl-sn-glycero-3-phosphate + phosphate + H(+) [RHEA:42856]
Member: phosphatidate phosphatase (EC 3.1.3.4); diacylglycerol diphosphate phosphatase (EC 3.6.1.75). Genes: PPAPDC1B (A0A2U3VI16)
  a 1,2-diacyl-sn-glycero-3-phosphate + H2O = a 1,2-diacyl-sn-glycerol + phosphate [RHEA:27429]
  1-(9Z-octadecenoyl)-sn-glycero-3-phosphate + H2O = 1-(9Z-octadecenoyl)-sn-glycerol + phosphate [RHEA:39835]
  a 1,2-diacyl-sn-glycerol 3-diphosphate + H2O = a 1,2-diacyl-sn-glycero-3-phosphate + phosphate + H(+) [RHEA:27449]
  1,2-dioctanoyl-sn-glycero-3-phosphate + H2O = 1,2-dioctanoyl-sn-glycerol + phosphate [RHEA:42860]
  1,2-dioctanoyl-sn-glycero-3-diphosphate + H2O = 1,2-dioctanoyl-sn-glycero-3-phosphate + phosphate + H(+) [RHEA:42856]
Member: phosphatidate phosphatase (EC 3.1.3.4); diacylglycerol diphosphate phosphatase (EC 3.6.1.75); 2-lysophosphatidate phosphatase (EC 3.1.3.106). Genes: PPAP2A (A0A2U3X2L3)
  a 1,2-diacyl-sn-glycero-3-phosphate + H2O = a 1,2-diacyl-sn-glycerol + phosphate [RHEA:27429]
  a monoacyl-sn-glycero-3-phosphate + H2O = a monoacylglycerol + phosphate [RHEA:46736]
  an N-acylsphing-4-enine 1-phosphate + H2O = an N-acylsphing-4-enine + phosphate [RHEA:33743]
  (9Z)-octadecenoyl-sn-glycero-3-phosphate + H2O = (9Z-octadecenoyl)-glycerol + phosphate [RHEA:50884]
  sphing-4-enine 1-phosphate + H2O = sphing-4-enine + phosphate [RHEA:27518]
  1,2-di-(9Z-octadecenoyl)-sn-glycero-3-phosphate + H2O = 1,2-di-(9Z-octadecenoyl)-sn-glycerol + phosphate [RHEA:43244]
  1,2-dihexadecanoyl-sn-glycero-3-phosphate + H2O = 1,2-dihexadecanoyl-sn-glycerol + phosphate [RHEA:43236]
  N-(9Z-octadecenoyl)-ethanolamine phosphate + H2O = N-(9Z-octadecenoyl) ethanolamine + phosphate [RHEA:62160]
  N-(octanoyl)-sphing-4-enine-1-phosphate + H2O = N-octanoylsphing-4-enine + phosphate [RHEA:62040]
  a 1,2-diacyl-sn-glycerol 3-diphosphate + H2O = a 1,2-diacyl-sn-glycero-3-phosphate + phosphate + H(+) [RHEA:27449]
  1-(9Z-octadecenoyl)-sn-glycero-3-phosphate + H2O = 1-(9Z-octadecenoyl)-sn-glycerol + phosphate [RHEA:39835]
  1-hexadecanoyl-2-(9Z-octadecenoyl)-sn-glycero-3-phosphate + H2O = 1-hexadecanoyl-2-(9Z-octadecenoyl)-sn-glycerol + phosphate [RHEA:41255]
  a 1-acyl-sn-glycero-3-phosphate + H2O = a 1-acyl-sn-glycerol + phosphate [RHEA:33155]
Member: phosphatidate phosphatase (EC 3.1.3.4); diacylglycerol diphosphate phosphatase (EC 3.6.1.75); 2-lysophosphatidate phosphatase (EC 3.1.3.106). Genes: PPAP2A (A0A2U3X2K8)
  a 1,2-diacyl-sn-glycero-3-phosphate + H2O = a 1,2-diacyl-sn-glycerol + phosphate [RHEA:27429]
  a monoacyl-sn-glycero-3-phosphate + H2O = a monoacylglycerol + phosphate [RHEA:46736]
  1,2-dihexadecanoyl-sn-glycero-3-phosphate + H2O = 1,2-dihexadecanoyl-sn-glycerol + phosphate [RHEA:43236]
  (9Z)-octadecenoyl-sn-glycero-3-phosphate + H2O = (9Z-octadecenoyl)-glycerol + phosphate [RHEA:50884]
  an N-acylsphing-4-enine 1-phosphate + H2O = an N-acylsphing-4-enine + phosphate [RHEA:33743]
  N-(9Z-octadecenoyl)-ethanolamine phosphate + H2O = N-(9Z-octadecenoyl) ethanolamine + phosphate [RHEA:62160]
  N-(octanoyl)-sphing-4-enine-1-phosphate + H2O = N-octanoylsphing-4-enine + phosphate [RHEA:62040]
  sphing-4-enine 1-phosphate + H2O = sphing-4-enine + phosphate [RHEA:27518]
  1,2-di-(9Z-octadecenoyl)-sn-glycero-3-phosphate + H2O = 1,2-di-(9Z-octadecenoyl)-sn-glycerol + phosphate [RHEA:43244]
  a 1,2-diacyl-sn-glycerol 3-diphosphate + H2O = a 1,2-diacyl-sn-glycero-3-phosphate + phosphate + H(+) [RHEA:27449]
  1-(9Z-octadecenoyl)-sn-glycero-3-phosphate + H2O = 1-(9Z-octadecenoyl)-sn-glycerol + phosphate [RHEA:39835]
  1-hexadecanoyl-2-(9Z-octadecenoyl)-sn-glycero-3-phosphate + H2O = 1-hexadecanoyl-2-(9Z-octadecenoyl)-sn-glycerol + phosphate [RHEA:41255]
  a 1-acyl-sn-glycero-3-phosphate + H2O = a 1-acyl-sn-glycerol + phosphate [RHEA:33155]
Other members. Genes: LPCAT1 (A0A2U3WR29)

Pathway: phospholipid metabolism (lipid metabolism) in Odobenus rosmarus divergens.
